Organism: Actinidia chinensis
Source: MapMan bin assignment (PLAZA 5.0)

Genes assigned to this bin (2):
- Actinidia06465
- Actinidia26158

MapMan bin: RNA processing > RNA 3'-end processing > mRNA polyadenylation > Cleavage and Polyadenylation Specificity Factor (CPSF) complex > nuclease component CPSF73-I
Identifier: 16.3.1.2.3
Parent bin: RNA processing > RNA 3'-end processing > mRNA polyadenylation > Cleavage and Polyadenylation Specificity Factor (CPSF) complex
